Lipid metabolism > glycerolipid biosynthesis > phosphatidate > mitochondrial lysophosphatidate biosynthesis
Vanilla planifolia, MapMan bin assignment (PLAZA 5.0)

Identifier: 5.2.1.3
Parent bin: Lipid metabolism > glycerolipid biosynthesis > phosphatidate
Child terms with annotated genes: Lipid metabolism > glycerolipid biosynthesis > phosphatidate > mitochondrial lysophosphatidate biosynthesis > glycerol-3-phosphate acyltransferase (GPAT1-3) (4)

Lipid metabolism > glycerolipid biosynthesis > phosphatidate > mitochondrial lysophosphatidate biosynthesis > glycerol-3-phosphate acyltransferase (GPAT1-3) (4):
HPP92_001224, HPP92_003905, HPP92_003908, HPP92_020286
